Vesicle trafficking > retrograde trafficking > Coat protein I (COPI) coatomer machinery > coat protein recruiting > ARF-GTPase activities > ARF-GTPase *(ARFE)
Solanum tuberosum, MapMan bin assignment (Mercator4 v7, UniTato)

Identifier: 22.2.1.2.1.4
Parent bin: Vesicle trafficking > retrograde trafficking > Coat protein I (COPI) coatomer machinery > coat protein recruiting > ARF-GTPase activities

Genes assigned to this bin (1):
- Soltu.DM.07G001910
